Dimethylallyl diphosphate biosynthesis in Ulvibacter litoralis

Class: Isoprenoid biosynthesis. Proteins placed by automatic annotation (unreviewed entries).

Other members. Genes: SAMN05421855_10759 (A0A1G7IWW3)
